L-homocysteine biosynthesis in Massilia eburnea

Class: Amino-acid biosynthesis. Proteins placed by automatic annotation (unreviewed entries).

Sub-pathway: L-homocysteine from S-adenosyl-L-homocysteine
Step 1 of 1: adenosylhomocysteinase (EC 3.13.2.1). Genes: ahcY (GM658_04135, A0A6L6QCB3)
  S-adenosyl-L-homocysteine + H2O = L-homocysteine + adenosine [RHEA:21708]
